UMP biosynthesis via de novo pathway in Marinomonas mediterranea MMB-1

Class: Pyrimidine metabolism. Proteins placed by automatic annotation (unreviewed entries).

Sub-pathway: (S)-dihydroorotate from bicarbonate
Step 1 of 3: carbamoyl-phosphate synthase (glutamine-hydrolyzing) (EC 6.3.5.5); glutaminase (EC 3.5.1.2). Genes: carA (Marme_3643, F2JV97)
  hydrogencarbonate + L-glutamine + 2 ATP + H2O = carbamoyl phosphate + L-glutamate + 2 ADP + phosphate + 2 H(+) [RHEA:18633]
  L-glutamine + H2O = L-glutamate + NH4(+) [RHEA:15889]
Step 1 of 3: carbamoyl-phosphate synthase (glutamine-hydrolyzing) (EC 6.3.5.5); carbamoyl-phosphate synthase (ammonia) (EC 6.3.4.16). Genes: carB (Marme_3642, F2JV96)
  hydrogencarbonate + L-glutamine + 2 ATP + H2O = carbamoyl phosphate + L-glutamate + 2 ADP + phosphate + 2 H(+) [RHEA:18633]
  hydrogencarbonate + NH4(+) + 2 ATP = carbamoyl phosphate + 2 ADP + phosphate + 2 H(+) [RHEA:18029]
Step 2 of 3: aspartate carbamoyltransferase (EC 2.1.3.2). Genes: pyrB (Marme_3703, F2JW25)
  carbamoyl phosphate + L-aspartate = N-carbamoyl-L-aspartate + phosphate + H(+) [RHEA:20013]
Step 3 of 3: dihydroorotase (EC 3.5.2.3). Genes: pyrC (Marme_1918, F2K2N6)
  (S)-dihydroorotate + H2O = N-carbamoyl-L-aspartate + H(+) [RHEA:24296]

Sub-pathway: orotate from (S)-dihydroorotate (quinone route)
Step 1 of 1: dihydroorotate dehydrogenase (quinone) (EC 1.3.5.2). Genes: pyrD (Marme_2564, F2JWN2)
  (S)-dihydroorotate + a quinone = orotate + a quinol [RHEA:30187]

Sub-pathway: UMP from orotate
Step 1 of 2: orotate phosphoribosyltransferase (EC 2.4.2.10). Genes: pyrE (Marme_0505, F2JZL8)
  orotidine 5'-phosphate + diphosphate = orotate + 5-phospho-alpha-D-ribose 1-diphosphate [RHEA:10380]
Step 2 of 2: orotidine-5'-phosphate decarboxylase (EC 4.1.1.23). Genes: pyrF (Marme_2765, F2JZ14)
  orotidine 5'-phosphate + H(+) = UMP + CO2 [RHEA:11596]
